# Peinf101Scf01786g09003 targets (part 2 of 5)

Organism: Petunia inflata
Source: PlantRegMap
Method: promoter scan with the factor's binding motif, no further support

Genes with the motif in their promoter, continued:
Peinf101Scf00666t01002, Peinf101Ctg13748177g00001, Peinf101Scf00838g06013, Peinf101Scf00055g06023, Peinf101Scf01670g01020, Peinf101Scf00144g01013, Peinf101Scf00442g03025, Peinf101Scf01224g00006, Peinf101Scf00222g02025, Peinf101Scf03005g01020, Peinf101Scf05095g02060, Peinf101Scf01402g02003, Peinf101Scf00146g12033, Peinf101Scf00317g03028, Peinf101Scf01533g01034, Peinf101Scf13018g00004, Peinf101Scf00372g05018, Peinf101Scf01514g03006, Peinf101Scf00878g00005, Peinf101Scf01310g01017, Peinf101Scf01164g10009, Peinf101Scf04359g00008, Peinf101Ctg13540594g00003, Peinf101Scf03210g00006, Peinf101Scf00077g09034,
Peinf101Scf03062g01011, Peinf101Scf00643g02009, Peinf101Scf17557g00003, Peinf101Scf01067g00006, Peinf101Scf01652g00021, Peinf101Scf00899g00020, Peinf101Scf01178g00013, Peinf101Scf00713g05012, Peinf101Scf00750g06005, Peinf101Scf01142g05062, Peinf101Scf01691g04006, Peinf101Scf07165g00009, Peinf101Scf00001g28029, Peinf101Scf02926g00008, Peinf101Scf00655g04028, Peinf101Scf01093g10008, Peinf101Scf07196g00015, Peinf101Scf03284g00027, Peinf101Scf03443g01037, Peinf101Scf01178g04008, Peinf101Scf00264g04003, Peinf101Scf00022g04035, Peinf101Scf01097g06002, Peinf101Scf05374g00003, Peinf101Scf01577g03001,
Peinf101Scf00288g01001, Peinf101Scf00146g15068, Peinf101Scf01889g16007, Peinf101Scf00487g17003, Peinf101Scf00650g11045, Peinf101Scf00506g16031, Peinf101Scf00381g00017, Peinf101Scf00598g00030, Peinf101Scf00118t01002, Peinf101Scf03908g00006, Peinf101Scf00485g00002, Peinf101Scf00650g29065, Peinf101Scf00339g05020, Peinf101Scf00259g03019, Peinf101Scf01964g01039, Peinf101Scf01810g01002, Peinf101Scf00146g04051, Peinf101Scf00336t04001, Peinf101Scf00731g00004, Peinf101Scf02290g00006, Peinf101Scf00614g01013, Peinf101Scf02147g00004, Peinf101Scf05956g00004, Peinf101Scf02089g02022, Peinf101Scf00679g00014,
Peinf101Scf05147g00009, Peinf101Scf02730g00026, Peinf101Scf00586g05017, Peinf101Scf00458g03031, Peinf101Scf00793g02011, Peinf101Scf02317g00060, Peinf101Scf00091g23012, Peinf101Scf00400g06021, Peinf101Scf02898g01024, Peinf101Scf00384g00010, Peinf101Scf00234g01006, Peinf101Scf01077g19008, Peinf101Scf00650g13034, Peinf101Scf00231g19027, Peinf101Scf03942g00008, Peinf101Scf04312g00017, Peinf101Scf00267g07044, Peinf101Scf00435g06007, Peinf101Scf01539t05001, Peinf101Scf00085g09001, Peinf101Scf00650g22051, Peinf101Scf00670g05002, Peinf101Scf06369g00004, Peinf101Scf03315g00012, Peinf101Scf00665g02028,
Peinf101Scf00290g02007, Peinf101Scf06518g00001, Peinf101Scf00682g01056, Peinf101Scf00421g20012, Peinf101Scf00835g05021, Peinf101Scf08060g00006, Peinf101Scf04051g00006, Peinf101Scf01134g01004, Peinf101Scf00084g04003, Peinf101Scf14222g00007, Peinf101Scf00887g01034, Peinf101Scf00336g22020, Peinf101Scf01119g07014, Peinf101Scf00475g13001, Peinf101Scf00962g07040, Peinf101Scf01175g08006, Peinf101Scf01889g16011, Peinf101Scf05229g00030, Peinf101Scf00226t11001, Peinf101Scf01201g03015, Peinf101Scf00961g10016, Peinf101Scf00901g04011, Peinf101Scf01057g03032, Peinf101Scf00113g08016, Peinf101Scf03451g00008,
Peinf101Scf02757g01035, Peinf101Scf04006t00001, Peinf101Scf06540g00007, Peinf101Scf02668g00013, Peinf101Scf01529g03005, Peinf101Scf00423g08011, Peinf101Scf00190g04017, Peinf101Scf00962g05026, Peinf101Scf01533g05013, Peinf101Scf02016g03012, Peinf101Scf00001g25020, Peinf101Scf00234g13010, Peinf101Scf00974g18006, Peinf101Scf01633g00001, Peinf101Scf05495g00032, Peinf101Scf00236g05001, Peinf101Scf01938g01006, Peinf101Scf01161g03019, Peinf101Scf00373g01008, Peinf101Scf00753g07023, Peinf101Scf01294g07094, Peinf101Scf02246g02020, Peinf101Scf00962g07033, Peinf101Scf00049g06004, Peinf101Scf01559g01017,
Peinf101Scf00557g07012, Peinf101Scf01516t05001, Peinf101Scf02138g03028, Peinf101Scf00055g21040, Peinf101Scf03555g01023, Peinf101Scf00974g21012, Peinf101Scf02578g00010, Peinf101Scf00461g10017, Peinf101Scf00235g13016, Peinf101Scf00172g10023, Peinf101Scf04403g03084, Peinf101Scf00559g12006, Peinf101Scf00682g01057, Peinf101Scf00056g01004, Peinf101Scf00930g13009, Peinf101Scf02695g01023, Peinf101Scf00555g03008, Peinf101Scf00571g14013, Peinf101Scf03768g00012, Peinf101Scf02918g01040, Peinf101Scf00416g14002, Peinf101Scf06431g00029, Peinf101Scf00416g23030, Peinf101Scf00062g08023, Peinf101Scf02715g00034,
Peinf101Scf02342g00021, Peinf101Scf00559g11014, Peinf101Scf01556g11063, Peinf101Scf00851g02013, Peinf101Scf04797g00005, Peinf101Scf01933g00018, Peinf101Scf00567t02001, Peinf101Scf01097g08023, Peinf101Scf00504g07006, Peinf101Scf01353g01021, Peinf101Scf00536g14019, Peinf101Scf00167g01008, Peinf101Scf01272g00025, Peinf101Scf01933g01005, Peinf101Scf02292g03002, Peinf101Scf00463g01028, Peinf101Scf00359g01026, Peinf101Scf00070g16021, Peinf101Scf00415g15018, Peinf101Scf00232g06016, Peinf101Scf05495g00046, Peinf101Scf00252g04001, Peinf101Scf00450g00007, Peinf101Scf11387g00001, Peinf101Scf00417g00017,
Peinf101Scf00082g23020, Peinf101Scf01468g01031, Peinf101Scf00723g07001, Peinf101Scf00813g02021, Peinf101Scf03526g01038, Peinf101Scf00516g08011, Peinf101Scf00055g02007, Peinf101Scf00294g00013, Peinf101Scf01940g00015, Peinf101Scf00682g01030, Peinf101Scf00370g09001, Peinf101Scf00258g17001, Peinf101Scf01173g02007, Peinf101Scf00507g09001, Peinf101Scf00229g12019, Peinf101Scf01262g09031, Peinf101Scf20786g00001, Peinf101Scf01794g05022, Peinf101Scf01595g01008, Peinf101Scf01348g03021, Peinf101Scf00763g00013, Peinf101Scf00782g06013, Peinf101Scf00911g05013, Peinf101Scf00231g07017, Peinf101Scf00311g04018,
Peinf101Scf01073g01005, Peinf101Scf01666g02003, Peinf101Scf00692g13004, Peinf101Scf00199g19020, Peinf101Scf00857g05008, Peinf101Scf00606g00030, Peinf101Scf00604g05012, Peinf101Scf01631g01048, Peinf101Scf00042t01001, Peinf101Scf00384g03003, Peinf101Scf01822g04009, Peinf101Scf01875g03012, Peinf101Scf01803g02002, Peinf101Scf00606g04006, Peinf101Scf00434g00017, Peinf101Scf00296g07022, Peinf101Scf00394g03006, Peinf101Ctg13609944g00003, Peinf101Scf00421g07017, Peinf101Scf03772g00001, Peinf101Scf04194g00006, Peinf101Scf01933g05012, Peinf101Scf07337g00004, Peinf101Scf01775g06010, Peinf101Scf04526g00013,
Peinf101Scf00923g03009, Peinf101Scf01262g01022, Peinf101Scf04403g03078, Peinf101Scf01822g02005, Peinf101Scf00418g09028, Peinf101Scf00129g01021, Peinf101Scf01044g02005, Peinf101Scf00255t06018, Peinf101Scf01393g08039, Peinf101Scf00848g14009, Peinf101Scf00066g00020, Peinf101Scf00500g13024, Peinf101Scf01468g06052, Peinf101Scf01462g00012, Peinf101Scf00606g02020, Peinf101Scf02135g03007, Peinf101Scf00500g16047, Peinf101Scf01077g01027, Peinf101Scf00357g02023, Peinf101Scf00961g11015, Peinf101Scf00923t00001, Peinf101Scf03917g00010, Peinf101Scf07596g00002, Peinf101Scf02792g00020, Peinf101Scf00586g05004,
Peinf101Scf06610g00027, Peinf101Scf01356g00032, Peinf101Scf00813g02017, Peinf101Scf01645g01044, Peinf101Scf00236g12021, Peinf101Scf00457t28001, Peinf101Scf00645g06001, Peinf101Scf00962g01037, Peinf101Scf00236g21024, Peinf101Scf00753g07018, Peinf101Scf13333g00006, Peinf101Scf01853g04006, Peinf101Scf00141g00012, Peinf101Scf00317g02031, Peinf101Scf00244g04022, Peinf101Scf00230g02021, Peinf101Scf00236g00006, Peinf101Scf00284g00011, Peinf101Scf00397g04015, Peinf101Scf00713g04006, Peinf101Scf02029g00028, Peinf101Scf02048g00003, Peinf101Scf00867g03015, Peinf101Scf02252g00002, Peinf101Scf00600g03008,
Peinf101Scf00445g19002, Peinf101Scf00601g00010, Peinf101Scf00019g00015, Peinf101Scf00478g13012, Peinf101Scf02502g02031, Peinf101Scf00670g02006, Peinf101Scf00635g07012, Peinf101Scf00424g01014, Peinf101Scf01050g00016, Peinf101Scf00125g09014, Peinf101Scf01786g04006, Peinf101Scf00498g08024, Peinf101Scf00261g02018, Peinf101Scf00557g08019, Peinf101Scf02339g01031, Peinf101Scf01093g08014, Peinf101Scf00223g02010, Peinf101Scf01633g02030, Peinf101Scf01969g05049, Peinf101Scf00523g02002, Peinf101Scf00930g11010, Peinf101Scf00540g08028, Peinf101Scf00665g25047, Peinf101Scf00809g05030, Peinf101Scf02382g03039,
Peinf101Scf00564g05001, Peinf101Scf00197g17015, Peinf101Scf00582g01005, Peinf101Scf00692g20010, Peinf101Scf02279t04002, Peinf101Scf00540g07035, Peinf101Scf01317g02007, Peinf101Scf00692g22015, Peinf101Scf01278g00005, Peinf101Scf00653g03011, Peinf101Scf01294g02068, Peinf101Scf02382t03002, Peinf101Scf00469g06009, Peinf101Scf16857g00001, Peinf101Scf00890g07010, Peinf101Scf01991g00001, Peinf101Scf00267g02025, Peinf101Scf01553g02015, Peinf101Scf01077g15004, Peinf101Scf01997g03032, Peinf101Scf00962g06003, Peinf101Scf02571g03017, Peinf101Scf02118g00011, Peinf101Scf00416g23031, Peinf101Scf00373g28013,
Peinf101Scf01553g00001, Peinf101Scf07361g00021, Peinf101Scf00791g12013, Peinf101Scf00278g03005, Peinf101Scf05760g00005, Peinf101Scf02161g00035, Peinf101Scf00559g18003, Peinf101Scf00185g04023, Peinf101Scf00938g03009, Peinf101Scf00015g11001, Peinf101Scf01982g02003, Peinf101Scf11394g00015, Peinf101Scf00477g09015, Peinf101Scf00782g00007, Peinf101Scf00056g11024, Peinf101Scf03526g00005, Peinf101Scf00962g12028, Peinf101Scf00476g06041, Peinf101Scf05154g00002, Peinf101Scf00252g09023, Peinf101Scf02082g00023, Peinf101Scf01349g01010, Peinf101Scf00773g00013, Peinf101Scf01139g05007, Peinf101Scf00887g03017,
Peinf101Scf00661g00018, Peinf101Scf00379g00001, Peinf101Scf00076g05027, Peinf101Scf03039g05049, Peinf101Scf00692g06015, Peinf101Scf02707g00017, Peinf101Scf00835g00013, Peinf101Scf00251g17018, Peinf101Scf00590g23005, Peinf101Scf00482g01003, Peinf101Scf01192g02050, Peinf101Ctg13547030g00003, Peinf101Scf01271g03007, Peinf101Scf06108g00002, Peinf101Scf00133g08002, Peinf101Scf00471g17027, Peinf101Scf02661g00018, Peinf101Scf00443g07004, Peinf101Scf07589g00016, Peinf101Scf00723g01013, Peinf101Scf00645g04010, Peinf101Scf00477g07016, Peinf101Scf05096t00001, Peinf101Scf00974g02016, Peinf101Scf00631g05002,
Peinf101Scf05420g00002, Peinf101Scf01171g02021, Peinf101Scf00995g02001, Peinf101Scf02157g02003, Peinf101Scf00236g09004, Peinf101Scf00197g24002, Peinf101Scf00602g01003, Peinf101Scf01452g15026, Peinf101Scf01452g07025, Peinf101Scf00435g01018, Peinf101Scf01043g06028, Peinf101Scf00891g00001, Peinf101Scf00750g06034, Peinf101Scf00150g01028, Peinf101Scf00784g06015, Peinf101Scf02730g00029, Peinf101Scf00071g24006, Peinf101Scf01244g05011, Peinf101Scf00606t10002, Peinf101Scf01734g05023, Peinf101Scf00160g13011, Peinf101Scf01294g02010, Peinf101Scf01365g01006, Peinf101Scf01032g03001, Peinf101Scf01887g00010,
Peinf101Scf00087g07010, Peinf101Scf02252t00001, Peinf101Scf00236g10016, Peinf101Scf00085g11014, Peinf101Scf00506g02025, Peinf101Scf00265g05007, Peinf101Scf00377g00004, Peinf101Scf01174g03011, Peinf101Scf00175g07014, Peinf101Scf00500g19025, Peinf101Scf00959g02003, Peinf101Scf00011g07006, Peinf101Scf01175g03041, Peinf101Scf00935g05002, Peinf101Scf00974g03005, Peinf101Scf00567g02054, Peinf101Scf00071g06003, Peinf101Scf00930g00020, Peinf101Scf01684g00011, Peinf101Scf01570g00026, Peinf101Scf01604g00018, Peinf101Scf00068g06010, Peinf101Scf01452g18034, Peinf101Scf05217g00005, Peinf101Scf00078g06039,
Peinf101Scf00013g09016, Peinf101Scf00181g04009, Peinf101Scf01350g00024, Peinf101Scf00653g01004, Peinf101Scf00149g05035, Peinf101Scf00366g02023, Peinf101Scf00962g21029, Peinf101Scf01590g01016, Peinf101Scf00477g15012, Peinf101Scf00151g13003, Peinf101Scf03596g00017, Peinf101Scf00408g00010, Peinf101Scf00522g05005, Peinf101Scf00244g19029, Peinf101Scf00962g03028, Peinf101Scf00682g01043, Peinf101Scf00395g04032, Peinf101Scf01063t13001, Peinf101Scf00370g04005, Peinf101Scf00977g00009, Peinf101Scf01271g06036, Peinf101Scf04549g00005, Peinf101Scf00982g08031, Peinf101Scf02678g00028, Peinf101Scf00347g12003,
Peinf101Scf01261g01022, Peinf101Scf05095g02057, Peinf101Scf00229g01001, Peinf101Ctg13770814g00004, Peinf101Scf01822g06017, Peinf101Scf14642g00003, Peinf101Scf01452g08010, Peinf101Scf04476g00007, Peinf101Scf00906g06001, Peinf101Scf00969g06010, Peinf101Scf03448g00002, Peinf101Scf00139g02019, Peinf101Scf00251g23016, Peinf101Scf00726g00009, Peinf101Scf01046g13010, Peinf101Scf00829g00019, Peinf101Scf02220g00009, Peinf101Scf00133g09022, Peinf101Scf02593g01042, Peinf101Scf00205g05011, Peinf101Scf03221g00019, Peinf101Scf01642g02012, Peinf101Scf00726g04021, Peinf101Scf00228g04007, Peinf101Ctg13376856g00004,
Peinf101Scf00771g01002, Peinf101Scf00078g00023, Peinf101Scf02591g00031, Peinf101Scf01084g00010, Peinf101Scf02157g02014, Peinf101Scf00412g03008, Peinf101Scf00244t12001, Peinf101Scf02123g00017, Peinf101Scf00714g02015, Peinf101Scf02107g01014, Peinf101Scf02621g01031, Peinf101Scf00787g02038, Peinf101Scf03714g00002, Peinf101Scf18291g00002, Peinf101Scf00747g01005, Peinf101Scf01136g00001, Peinf101Scf01317g12071, Peinf101Scf01179g02010, Peinf101Scf05953g00023, Peinf101Scf02017g00017, Peinf101Scf00650g26026, Peinf101Scf02311g00011, Peinf101Scf01892g00015, Peinf101Scf00906g01007, Peinf101Scf00737g04017,
Peinf101Scf09108g00001, Peinf101Scf00546g02013, Peinf101Scf00839g02008, Peinf101Scf05408g00012, Peinf101Scf00187g04028, Peinf101Scf00047g02001, Peinf101Scf00845g02015, Peinf101Scf00055t21001, Peinf101Scf00413g04022, Peinf101Scf01262g01026, Peinf101Scf00122g06030, Peinf101Scf00357g07028, Peinf101Scf01353g01023, Peinf101Scf02332g00021, Peinf101Scf02502g03024, Peinf101Scf01556g04024, Peinf101Scf00331g03006, Peinf101Scf00232g09031, Peinf101Scf02138g02013, Peinf101Scf03459g00003, Peinf101Scf00728g05010, Peinf101Scf00872g08022, Peinf101Scf00028g00014, Peinf101Scf00994g05019, Peinf101Scf00001g08017,
Peinf101Scf01192g00014, Peinf101Scf00762g09004, Peinf101Scf01740g00004, Peinf101Scf00191g28013, Peinf101Scf00318g15020, Peinf101Scf02263g01006, Peinf101Scf00736g13014, Peinf101Scf00665g02030, Peinf101Scf01331g02004, Peinf101Scf00652g11001, Peinf101Ctg13518254g00001, Peinf101Scf02666g00001, Peinf101Scf01350g00007, Peinf101Scf00497g02012, Peinf101Scf00678g03010, Peinf101Scf00318g14015, Peinf101Scf03954g00023, Peinf101Scf00176g00016, Peinf101Scf00216g04002, Peinf101Scf00439g02017, Peinf101Scf01414g01010, Peinf101Scf00546g02004, Peinf101Scf00850g04014, Peinf101Scf00890g03009, Peinf101Scf02382g09089,
Peinf101Ctg13328792g00004, Peinf101Scf13078g00004, Peinf101Scf00692g12010, Peinf101Scf00665g05001, Peinf101Scf01246g00001, Peinf101Scf00501g01009, Peinf101Scf01273g00014, Peinf101Scf01737g03039, Peinf101Scf00674g06017, Peinf101Scf00076g04016, Peinf101Scf00140g29010, Peinf101Scf00500t17001, Peinf101Scf00936g05012, Peinf101Scf00516g11007, Peinf101Scf01043g07018, Peinf101Scf00905g02011, Peinf101Scf00928g09012, Peinf101Scf00487g17017, Peinf101Scf04399g01015, Peinf101Scf00276g00016, Peinf101Scf04235g00002, Peinf101Scf07184g00015, Peinf101Scf00936t05001, Peinf101Scf03559g00017, Peinf101Scf07153g00011,
Peinf101Scf01353g02044, Peinf101Scf00969g04019, Peinf101Scf00476g05020, Peinf101Scf00833g01024, Peinf101Scf00337g06016, Peinf101Scf02318g07036, Peinf101Scf00046g07026, Peinf101Scf00850g05025, Peinf101Scf01098g00008, Peinf101Scf00498t04001, Peinf101Scf02382g08034, Peinf101Scf00044g02015, Peinf101Scf02591g00038, Peinf101Scf01969g05037, Peinf101Scf02288g04004, Peinf101Scf02602t01001, Peinf101Scf00753g08021, Peinf101Scf00077g09021, Peinf101Scf00657g00013, Peinf101Scf13854g00006, Peinf101Scf02138g02019, Peinf101Scf01043g06026, Peinf101Scf00815g13007, Peinf101Scf01947g01057, Peinf101Scf00810g01017,
Peinf101Scf11224g00004, Peinf101Scf01072g00015, Peinf101Scf00506g21016, Peinf101Scf01786g02023, Peinf101Scf00406g02010, Peinf101Scf00022g00012, Peinf101Scf01482g04009, Peinf101Scf00148g00014, Peinf101Scf00297g01016, Peinf101Scf01632g04024, Peinf101Scf01147g00018, Peinf101Scf02103g00005, Peinf101Scf14103g00004, Peinf101Scf00978g04020, Peinf101Scf00660g01021, Peinf101Scf01648g06018, Peinf101Scf01510g02008, Peinf101Scf00229g18017, Peinf101Scf00809g07016, Peinf101Scf01553g01004, Peinf101Scf00384g07036, Peinf101Scf00428g02010, Peinf101Scf02234g00025, Peinf101Scf05010g00022, Peinf101Scf00001g29006,
Peinf101Scf00657g05018, Peinf101Scf00962g11018, Peinf101Scf01347g02003, Peinf101Scf00571g30009, Peinf101Scf00835g06019, Peinf101Scf00060g12023, Peinf101Scf01097g00009, Peinf101Scf00073g02007, Peinf101Scf11273g00049, Peinf101Scf01380g02036, Peinf101Scf02687g00040, Peinf101Scf01086g02011, Peinf101Scf00300g01003, Peinf101Scf00062g01001, Peinf101Scf01689g00019, Peinf101Scf01292g01024, Peinf101Scf00408g01021, Peinf101Scf00070g15011, Peinf101Scf00255t06015, Peinf101Scf00073g08037, Peinf101Scf00736g02006, Peinf101Scf00635g06002, Peinf101Scf00055g01008, Peinf101Scf00264g06029, Peinf101Scf00336g13001,
Peinf101Scf00610g08019, Peinf101Scf00395g02034, Peinf101Scf00968g02018, Peinf101Scf00889g19030, Peinf101Scf02246g00016, Peinf101Scf02168g03013, Peinf101Scf01155g00008, Peinf101Scf00796g03003, Peinf101Scf06477g00005, Peinf101Ctg12115307t00001, Peinf101Scf00346g21009, Peinf101Scf01786g05033, Peinf101Scf02008g04022, Peinf101Scf04923g00002, Peinf101Scf00288g15017, Peinf101Scf03048g00004, Peinf101Scf00665g11022, Peinf101Scf04403g03036, Peinf101Scf01794g01009, Peinf101Scf00558g00011, Peinf101Scf00262g03020, Peinf101Scf00738g02035, Peinf101Scf16373g00002, Peinf101Ctg12462535g00001, Peinf101Scf00461g10026,
Peinf101Scf01365g02027, Peinf101Scf03443g01029, Peinf101Scf04399g01008, Peinf101Scf00427g15001, Peinf101Scf00076g06009, Peinf101Scf01032g02003, Peinf101Scf00373g23012, Peinf101Scf03097g00035, Peinf101Scf01294g04007, Peinf101Scf02593g00019, Peinf101Scf01353g01018, Peinf101Scf01199g08006, Peinf101Scf00191g01008, Peinf101Scf00652g10017, Peinf101Scf01192g05004, Peinf101Scf00923g04006, Peinf101Scf00244g06019, Peinf101Scf02353g01034, Peinf101Scf00227g02002, Peinf101Scf07318g00012, Peinf101Scf01533g05072, Peinf101Scf00287g15023, Peinf101Scf03074g00059, Peinf101Scf00464g05011, Peinf101Scf05168g00038,
Peinf101Scf00067g05002, Peinf101Scf00371g03013, Peinf101Scf03276g00006, Peinf101Scf03039g02032, Peinf101Scf01199g00005, Peinf101Scf00437g15025, Peinf101Scf02026g01010, Peinf101Scf01919g00008, Peinf101Scf00444g19014, Peinf101Scf02234g00030, Peinf101Scf01482g03014, Peinf101Scf04863g00013, Peinf101Scf00702g10001, Peinf101Scf01043g05013, Peinf101Ctg13796763g00002, Peinf101Scf00168g12024, Peinf101Scf00620g03018, Peinf101Scf00120g12021, Peinf101Scf00444g13001, Peinf101Scf00192g01002, Peinf101Scf01005g01017, Peinf101Scf05932g00014, Peinf101Scf00193g09002, Peinf101Scf00318g02007, Peinf101Scf00255t06011,
Peinf101Scf00019g08034, Peinf101Scf01099g02019, Peinf101Scf01468g07022, Peinf101Scf02687g00003, Peinf101Scf00650g13037, Peinf101Scf00756g05009, Peinf101Scf00034g05002, Peinf101Scf00471g18049, Peinf101Scf05195g00003, Peinf101Scf00364g04023, Peinf101Scf00635g09004, Peinf101Scf04269g00024, Peinf101Scf00278g01022, Peinf101Scf02678g00021, Peinf101Scf00889g22040, Peinf101Scf01468g01023, Peinf101Scf00358g04024, Peinf101Scf00482g02007, Peinf101Scf06722g00006, Peinf101Scf02317g00039, Peinf101Scf01202g03006, Peinf101Scf00713g09019, Peinf101Scf00650g25031, Peinf101Scf00475g19020, Peinf101Scf00146g02002,
Peinf101Scf01292g04017, Peinf101Scf00575g05025, Peinf101Scf02382g03047, Peinf101Scf00925g19016, Peinf101Scf01633g09044, Peinf101Scf00763g04002, Peinf101Scf00734g12026, Peinf101Scf02687g00010, Peinf101Scf00191g11016, Peinf101Scf00461g03035, Peinf101Scf00276g07022, Peinf101Scf01933g03003, Peinf101Scf01271g00022, Peinf101Scf00221g07023, Peinf101Scf01320g00002, Peinf101Scf00909g09006, Peinf101Scf01059g01013, Peinf101Scf00229g00018, Peinf101Scf01438g00001, Peinf101Scf01533g01036, Peinf101Scf01533g02007, Peinf101Scf02665g01020, Peinf101Scf01996g00019, Peinf101Scf00889g19036, Peinf101Scf01538g02009,
Peinf101Scf06265g00004, Peinf101Scf01642g03017, Peinf101Scf03994g03020, Peinf101Scf00114g00008, Peinf101Scf00716g00011, Peinf101Scf01119g09009, Peinf101Scf02089g02028, Peinf101Scf00664g05009, Peinf101Scf01851g00013, Peinf101Scf08565g00004, Peinf101Scf04404g00011, Peinf101Scf00015g08004, Peinf101Scf03025g00024, Peinf101Scf01117g10019, Peinf101Scf02016g05010, Peinf101Scf00597g00024, Peinf101Scf00001g00024, Peinf101Scf02476g00020, Peinf101Scf00301g05009, Peinf101Scf08310g00004, Peinf101Scf00774t02001, Peinf101Scf00137g03008, Peinf101Scf02707g00022, Peinf101Scf00824g04004, Peinf101Scf00716g05004,
Peinf101Scf01862g02019, Peinf101Scf02089g02014, Peinf101Scf00590g39009, Peinf101Scf01794g03016, Peinf101Scf01218g09017, Peinf101Scf00442g04017, Peinf101Scf00018g03030, Peinf101Scf00125g00019, Peinf101Scf01166g07003, Peinf101Scf00791g10046, Peinf101Scf00129g03021, Peinf101Scf00468g03014, Peinf101Scf00872g15033, Peinf101Scf00236g19002, Peinf101Scf00409g06004, Peinf101Scf01278g09052, Peinf101Scf00385g02006, Peinf101Scf01932g00020, Peinf101Scf00055g08006, Peinf101Scf01075g00001, Peinf101Scf01097g08014, Peinf101Ctg13815623g00007, Peinf101Scf00304g01004, Peinf101Scf00506g04003, Peinf101Scf05773g00002,
Peinf101Scf01642g03012, Peinf101Scf00070g14020, Peinf101Scf00815g08012, Peinf101Scf00085t20001, Peinf101Scf03097g00014, Peinf101Scf02665g01036, Peinf101Scf00792g06032, Peinf101Scf03806t00001, Peinf101Scf00556g01008, Peinf101Scf00498g08006, Peinf101Scf02695g01003, Peinf101Scf02456g00012, Peinf101Scf00630g01006, Peinf101Scf01016g09008, Peinf101Scf00936g00011, Peinf101Scf02728g00039, Peinf101Scf02073g02015, Peinf101Scf02495g00004, Peinf101Scf02569g00019, Peinf101Scf00677g12022, Peinf101Scf02191g01002, Peinf101Scf00968g00011, Peinf101Scf00575g07035, Peinf101Scf00753g18019, Peinf101Scf01267g05019,
Peinf101Scf02685g00016, Peinf101Scf00889g20004, Peinf101Scf00482g02016, Peinf101Scf02382g09060, Peinf101Scf01889g04010, Peinf101Scf01329g10003, Peinf101Scf00235g13010, Peinf101Scf02339g03015, Peinf101Scf00427g06022, Peinf101Scf00947g02007, Peinf101Scf01032g01019, Peinf101Scf01367g05016, Peinf101Scf01186g06026, Peinf101Scf02880g00006, Peinf101Scf00650g28013, Peinf101Scf00384g05021, Peinf101Scf00969g03017, Peinf101Scf02382g04010, Peinf101Scf01601g00031, Peinf101Scf00227g01012, Peinf101Scf01633g00020, Peinf101Scf00501t03001, Peinf101Scf00447g02001, Peinf101Scf00261t04001, Peinf101Scf00152g01009,
Peinf101Scf05229g00025, Peinf101Scf01262g09029, Peinf101Scf06610g00043, Peinf101Scf01032g03002, Peinf101Scf00635g07015, Peinf101Scf00079g00020, Peinf101Scf02974g02038, Peinf101Scf00336g01007, Peinf101Scf10710g00002, Peinf101Scf00229g15013, Peinf101Scf00132g13005, Peinf101Scf00506g10028, Peinf101Scf00255g07012, Peinf101Scf03573g00017, Peinf101Scf06241g00012, Peinf101Scf00229g20016, Peinf101Scf00898g01002, Peinf101Scf03456g00016, Peinf101Scf05577g00048, Peinf101Scf00487g22037, Peinf101Scf00871g00012, Peinf101Scf00576g02019, Peinf101Scf00796g01032, Peinf101Scf02312g04030, Peinf101Scf00232g07004,
Peinf101Scf00575g04020, Peinf101Scf00197g29026, Peinf101Scf00073g08032, Peinf101Scf00978g04017, Peinf101Scf02017g01044, Peinf101Scf00558g01002, Peinf101Scf00898g00006, Peinf101Scf00196g00003, Peinf101Scf00174g08030, Peinf101Scf01097g01011, Peinf101Scf03029g00012, Peinf101Scf01016g07012, Peinf101Scf00475g10016, Peinf101Scf00260g07011, Peinf101Scf00835g04008, Peinf101Scf00267g21027, Peinf101Scf00486t01001, Peinf101Scf00144g03024, Peinf101Scf02715g00030, Peinf101Scf15634g00004, Peinf101Scf00677g08008, Peinf101Scf01234g09043, Peinf101Scf17549g00004, Peinf101Scf02234g00020, Peinf101Scf01317g07025,
Peinf101Scf01853g07032, Peinf101Scf00088g04012, Peinf101Scf00236g06018, Peinf101Scf07023g00013, Peinf101Scf02701g02009, Peinf101Scf01784g01001, Peinf101Scf02138g02008, Peinf101Scf00665g02038, Peinf101Scf01889g06029, Peinf101Scf00661g01031, Peinf101Scf00888g03005, Peinf101Scf00184g00009, Peinf101Scf00835g01021, Peinf101Scf00001g06006, Peinf101Scf19720t00001, Peinf101Scf00995g09004, Peinf101Scf00120g03021, Peinf101Scf07265g00016, Peinf101Scf04218g02008, Peinf101Scf01468g05037, Peinf101Scf00022g03043, Peinf101Scf03656g00027, Peinf101Scf00318g14007, Peinf101Scf00694g07001, Peinf101Scf01556g03034,
Peinf101Scf01393g02016, Peinf101Scf01851g00028, Peinf101Scf02339t10001, Peinf101Scf00879g08021, Peinf101Scf02259g00016, Peinf101Scf00978g00006, Peinf101Scf02757g03069, Peinf101Scf01118g07003, Peinf101Scf00056g19044, Peinf101Scf00347g00009, Peinf101Scf00782g14007, Peinf101Scf02382g05024, Peinf101Scf00655g12012, Peinf101Scf01775g01024, Peinf101Scf00789g04005, Peinf101Scf01556g06026, Peinf101Scf00872g10020, Peinf101Scf01794g06019, Peinf101Scf01163g03018, Peinf101Scf01671g00001, Peinf101Scf01009g06011, Peinf101Scf00056g01005, Peinf101Scf02360g00031, Peinf101Scf00056g00033, Peinf101Scf03187g02004,
Peinf101Scf00931g05036, Peinf101Scf00160g17002, Peinf101Scf00302g00004, Peinf101Scf00514g03015, Peinf101Scf00073g08038, Peinf101Scf01862g04054, Peinf101Scf06099g00003, Peinf101Scf00957g02034, Peinf101Scf00346g22016, Peinf101Scf04653g00001, Peinf101Scf00185g05017, Peinf101Scf00055g14022, Peinf101Scf00132g09009, Peinf101Scf03740t00003, Peinf101Scf00567g00020, Peinf101Scf00332g02003, Peinf101Scf01822g04005, Peinf101Scf00823g03002, Peinf101Scf01136g04014, Peinf101Scf00500g07031, Peinf101Scf02980g00008, Peinf101Scf02920g00028, Peinf101Scf01775g04023, Peinf101Scf01889g13043, Peinf101Scf00736g11018,
Peinf101Scf01021g07007, Peinf101Scf01447g01018, Peinf101Scf00620g06004, Peinf101Scf00925g06026, Peinf101Scf00049g05009, Peinf101Scf01142g06025, Peinf101Scf02318g04010, Peinf101Scf01943g00017, Peinf101Scf00564g02016, Peinf101Scf00879g00005, Peinf101Scf00221g07022, Peinf101Scf00762g07016, Peinf101Scf00405g15013, Peinf101Scf02707g01025, Peinf101Scf00872g06013, Peinf101Scf03137g00050, Peinf101Scf00675g01010, Peinf101Scf00068g00006, Peinf101Scf01001g00040, Peinf101Scf00146g18042, Peinf101Scf00889g14045, Peinf101Scf00793g14031, Peinf101Scf01136g08019, Peinf101Scf07151g00001, Peinf101Scf00567g06011,
Peinf101Scf02263g03002, Peinf101Scf01822g01004, Peinf101Scf01775g10019, Peinf101Scf00050g07012, Peinf101Scf01046g15001, Peinf101Scf13249g00004, Peinf101Scf00655g16009, Peinf101Scf01307g10022, Peinf101Scf00879g08023, Peinf101Scf00204g04003, Peinf101Scf01833g01006, Peinf101Scf03671g00012, Peinf101Scf00437g01004, Peinf101Scf00739g00005, Peinf101Scf00094g02025, Peinf101Scf00221t08001, Peinf101Scf00258g01007, Peinf101Scf01142g01041, Peinf101Scf00871g07026, Peinf101Scf00236g00016, Peinf101Scf00444g03007, Peinf101Scf01119g08032, Peinf101Scf02326g03025, Peinf101Scf00120g03023, Peinf101Scf00898g01016,
Peinf101Scf02714g01039, Peinf101Scf01171g01008, Peinf101Scf01317g08014, Peinf101Scf00019g10004, Peinf101Scf00206g02012, Peinf101Scf00146g06035, Peinf101Scf00471g02026, Peinf101Scf00735g10015, Peinf101Scf00255t06010, Peinf101Scf00650g27055, Peinf101Scf01329g01015, Peinf101Scf00255t05003, Peinf101Scf00381g16016, Peinf101Scf00009g21008, Peinf101Scf01738g04004, Peinf101Scf00279g00007, Peinf101Ctg13625631g00003, Peinf101Scf00959g03008, Peinf101Scf00216g02012, Peinf101Scf01426g00020, Peinf101Scf01254g03003, Peinf101Scf00339g00004, Peinf101Scf00457g09030, Peinf101Scf01164g01016, Peinf101Scf01369g02022,
Peinf101Scf04222g00008, Peinf101Scf02318g03015, Peinf101Scf01180g02021, Peinf101Scf01208t07001, Peinf101Scf05677g00004, Peinf101Scf00049g08024, Peinf101Scf00022g04043, Peinf101Scf03600g00001, Peinf101Scf00423t10001, Peinf101Scf00120g00012, Peinf101Scf03526g04028, Peinf101Scf00540g08013, Peinf101Scf00035g11009, Peinf101Scf02573g01014, Peinf101Scf00381g01002, Peinf101Scf00049g08022, Peinf101Scf01183g00007, Peinf101Scf01077g19020, Peinf101Scf00500g08031, Peinf101Scf00317g04018, Peinf101Scf01050g08011, Peinf101Scf05095g00026, Peinf101Scf00969g03024, Peinf101Scf00736g15008, Peinf101Scf00889g12047,
Peinf101Scf00562g02018, Peinf101Scf03618g00005, Peinf101Scf00471g05001, Peinf101Scf04001g00001, Peinf101Scf00883g04007, Peinf101Scf01044g04056, Peinf101Scf02201t00001, Peinf101Scf03245g00016, Peinf101Scf02318g05027, Peinf101Scf06744g00019, Peinf101Scf02085g03002, Peinf101Ctg13508698g00001, Peinf101Scf01853g07051, Peinf101Scf00577g05016, Peinf101Scf00384g00012, Peinf101Scf20197g00001, Peinf101Scf08518g00011, Peinf101Scf03351g00005, Peinf101Scf01903g00015, Peinf101Scf00679g12015, Peinf101Scf00630t04001, Peinf101Scf03321g00015, Peinf101Scf00889g08013, Peinf101Scf00224g05001, Peinf101Scf01369g00010,
Peinf101Scf00255g11053, Peinf101Scf04235g00025, Peinf101Scf00160g13012, Peinf101Scf00713t11001, Peinf101Scf01142g06038, Peinf101Scf00102g33002, Peinf101Scf02318g11061, Peinf101Scf01539g04008, Peinf101Scf00889g18030, Peinf101Scf01889g07053, Peinf101Scf14618g00004, Peinf101Scf03920g00004, Peinf101Scf00782g01035, Peinf101Scf01848g00017, Peinf101Scf01957g00011, Peinf101Scf00221g15005, Peinf101Scf00007t07001, Peinf101Scf02908g00005, Peinf101Ctg13424788g00003, Peinf101Scf00107g02019, Peinf101Scf00100g37006, Peinf101Scf00169g15012, Peinf101Scf00129g04003, Peinf101Scf03005g07049, Peinf101Scf00905g02002,
Peinf101Scf00750g01018, Peinf101Scf00452g10020, Peinf101Scf00776g00003, Peinf101Scf00236g19012, Peinf101Scf00879g05009, Peinf101Scf00267g12011, Peinf101Scf00197g16021, Peinf101Scf02032g00009, Peinf101Scf02092g02029, Peinf101Scf01499g00003, Peinf101Scf00992g02007, Peinf101Scf00295g01020, Peinf101Scf00358g00017, Peinf101Scf00686g02048, Peinf101Scf01357g01021, Peinf101Scf00224g09003, Peinf101Scf01317g11002, Peinf101Scf04403g02024, Peinf101Scf00234g13020, Peinf101Scf00889g16030, Peinf101Scf00235g11015, Peinf101Scf02714g01043, Peinf101Scf00120g12017, Peinf101Scf00197g03012, Peinf101Scf03470g00004,
Peinf101Scf01184g00005, Peinf101Scf05569g00022, Peinf101Scf00851g02015, Peinf101Scf00962g15028, Peinf101Scf03086g00010, Peinf101Scf00116g10001, Peinf101Scf19669g00008, Peinf101Scf09845g00008, Peinf101Scf00402g00011, Peinf101Scf04997g00003, Peinf101Scf00896g03008, Peinf101Scf05577g00078, Peinf101Scf00683g00002, Peinf101Scf01822g06016, Peinf101Scf00756g01024, Peinf101Scf01502g03018, Peinf101Scf02757g01041, Peinf101Scf00497g02003, Peinf101Scf00932g02025, Peinf101Scf00442g00012, Peinf101Scf00166g11006, Peinf101Scf01507g00014, Peinf101Scf00077t08002, Peinf101Scf03351g00006, Peinf101Scf00221t12001,
Peinf101Scf00259g03017, Peinf101Scf00782g09016, Peinf101Scf01142g09047, Peinf101Scf00055g12007, Peinf101Scf00049g05026, Peinf101Scf01775g06028, Peinf101Scf00777g03004, Peinf101Scf01556g00035, Peinf101Scf00146g03028, Peinf101Scf01143g00014, Peinf101Scf03743g00001, Peinf101Scf03120g00006, Peinf101Scf01605g00013, Peinf101Scf00030g00005, Peinf101Scf00049g04034, Peinf101Scf00255g05027, Peinf101Scf03738g00005, Peinf101Scf00743g01009, Peinf101Scf01365g02021, Peinf101Scf01452g11031, Peinf101Scf01279g02010, Peinf101Scf00439g04012, Peinf101Scf02357g00017, Peinf101Scf00973g06048, Peinf101Scf00149g00001
